7,8-dihydroneopterin triphosphate biosynthesis in Fictibacillus arsenicus

Class: Cofactor biosynthesis. Proteins placed by automatic annotation (unreviewed entries).

Sub-pathway: 7,8-dihydroneopterin triphosphate from GTP
Step 1 of 1: GTP cyclohydrolase I (EC 3.5.4.16). Genes: folE (ABE41_011870, A0A1B1Z5I8)
  GTP + H2O = 7,8-dihydroneopterin 3'-triphosphate + formate + H(+) [RHEA:17473]
